A KEGG organism pathway
Organism: Camelus bactrianus (Bactrian camel) (Eukaryotes > Animals > Mammals > Artiodactyla)
Genes are placed on KEGG's reference pathway by orthology. The organism may not use every step.

## Genes
MRPL1 (105080344): large subunit ribosomal protein L1 [K02863]
MRPL10 (105073296): large subunit ribosomal protein L10 [K02864]
RPL10A (105064185): large subunit ribosomal protein L10Ae [K02865]
RPL10 (105076062): large subunit ribosomal protein L10e [K02866]
RPL10L (105078450): large subunit ribosomal protein L10e [K02866]
105080446: large subunit ribosomal protein L10e [K02866]
MRPL11 (105070301): large subunit ribosomal protein L11 [K02867]
RPL11 (105070855): large subunit ribosomal protein L11e [K02868]
RPL12 (105065953): large subunit ribosomal protein L12e [K02870]
MRPL13 (105082900): large subunit ribosomal protein L13 [K02871]
RPL13A (105062635): large subunit ribosomal protein L13Ae [K02872]
RPL13 (105080883): 60S ribosomal protein L13 [K02873]
105081508: 60S ribosomal protein L13-like [K02873]
MRPL14 (105083820): large subunit ribosomal protein L14 [K02874]
RPL14 (105061757): large subunit ribosomal protein L14e [K02875]
MRPL15 (105081491): large subunit ribosomal protein L15 [K02876]
RPL15 (105063279): large subunit ribosomal protein L15e [K02877]
MRPL16 (105070077): large subunit ribosomal protein L16 [K02878]
MRPL17 (105076686): large subunit ribosomal protein L17 [K02879]
RPL17 (105073959): large subunit ribosomal protein L17e [K02880]
MRPL18 (105077366): large subunit ribosomal protein L18 [K02881]
RPL18A (105082561): large subunit ribosomal protein L18Ae [K02882]
RPL18 (105062590): large subunit ribosomal protein L18e [K02883]
MRPL19 (105079284): large subunit ribosomal protein L19 [K02884]
RPL19 (105073271): large subunit ribosomal protein L19e [K02885]
MRPL2 (105083795): large subunit ribosomal protein L2 [K02886]
MRPL20 (105071064): large subunit ribosomal protein L20 [K02887]
MRPL21 (105070432): large subunit ribosomal protein L21 [K02888]
RPL21 (105066254): large subunit ribosomal protein L21e [K02889]
MRPL22 (105080920): large subunit ribosomal protein L22 [K02890]
RPL22L1 (105063291): large subunit ribosomal protein L22e [K02891]
RPL22 (105071021): large subunit ribosomal protein L22e [K02891]
MRPL23 (105070389): large subunit ribosomal protein L23 [K02892]
RPL23A (105071562): large subunit ribosomal protein L23Ae [K02893]
105074465: large subunit ribosomal protein L23Ae [K02893]
RPL23 (105073278): large subunit ribosomal protein L23e [K02894]
MRPL24 (105068108): large subunit ribosomal protein L24 [K02895]
RPL24 (105077904): large subunit ribosomal protein L24e [K02896]
RSL24D1 (105080485): large subunit ribosomal protein L24e [K02896]
105076294: large subunit ribosomal protein L26e [K02898]
RPL26 (105077544): large subunit ribosomal protein L26e [K02898]
RPL26L1 (105082650): large subunit ribosomal protein L26e [K02898]
MRPL27 (105064608): large subunit ribosomal protein L27 [K02899]
RPL27A (105076651): large subunit ribosomal protein L27Ae [K02900]
RPL27 (105080083): large subunit ribosomal protein L27e [K02901]
MRPL28 (105065737): large subunit ribosomal protein L28 [K02902]
RPL28 (105074366): large subunit ribosomal protein L28e [K02903]
RPL29 (105080195): large subunit ribosomal protein L29e [K02905]
MRPL3 (105073874): large subunit ribosomal protein L3 [K02906]
MRPL30 (105072200): large subunit ribosomal protein L30 [K02907]
RPL30 (105069602): large subunit ribosomal protein L30e [K02908]
RPL31 (105072210): large subunit ribosomal protein L31e [K02910]
MRPL32 (105080547): large subunit ribosomal protein L32 [K02911]
RPL32 (105067478): large subunit ribosomal protein L32e [K02912]
MRPL33 (105063813): large subunit ribosomal protein L33 [K02913]
MRPL34 (105082547): large subunit ribosomal protein L34 [K02914]
RPL34 (105067945): large subunit ribosomal protein L34e [K02915]
MRPL35 (105072116): large subunit ribosomal protein L35 [K02916]
105071878: large subunit ribosomal protein L35Ae [K02917]
RPL35A (105072407): large subunit ribosomal protein L35Ae [K02917]
RPL35 (105069911): large subunit ribosomal protein L35e [K02918]
MRPL36 (105081219): large subunit ribosomal protein L36 [K02919]
RPL36 (105078241): large subunit ribosomal protein L36e [K02920]
105061905: putative 60S ribosomal protein L37a [K02921]
RPL37 (105070811): large subunit ribosomal protein L37e [K02922]
RPL38 (105065693): large subunit ribosomal protein L38e [K02923]
RPL39 (105062968): large subunit ribosomal protein L39e [K02924]
105077984: large subunit ribosomal protein L39e [K02924]
RPL3L (105064867): large subunit ribosomal protein L3e [K02925]
RPL3 (105073105): large subunit ribosomal protein L3e [K02925]
105078463: large subunit ribosomal protein L3e [K02925]
MRPL4 (105068374): large subunit ribosomal protein L4 [K02926]
UBA52 (105082583): ubiquitin-60S ribosomal protein L40 [K02927]
RPL36AL (105078497): large subunit ribosomal protein L44e [K02929]
RPL36A (105080754): large subunit ribosomal protein L44e [K02929]
RPL4 (105069609): large subunit ribosomal protein L4e [K02930]
RPL5 (105065313): large subunit ribosomal protein L5e [K02932]
RPL6 (105080591): large subunit ribosomal protein L6e [K02934]
MRPL12 (105065557): large subunit ribosomal protein L7/L12 [K02935]
RPL7 (105066093): large subunit ribosomal protein L7e [K02937]
RPL8 (105073831): large subunit ribosomal protein L8e [K02938]
MRPL9 (105071786): large subunit ribosomal protein L9 [K02939]
RPLP0 (105080560): large subunit ribosomal protein LP0 [K02941]
RPLP1 (105069280): large subunit ribosomal protein LP1 [K02942]
105083101: large subunit ribosomal protein LP1 [K02942]
RPLP2 (105069768): large subunit ribosomal protein LP2 [K02943]
MRPS10 (105083780): small subunit ribosomal protein S10 [K02946]
RPS10 (105064200): small subunit ribosomal protein S10e [K02947]
MRPS11 (105075183): small subunit ribosomal protein S11 [K02948]
RPS11 (105062636): small subunit ribosomal protein S11e [K02949]
MRPS12 (105062828): small subunit ribosomal protein S12 [K02950]
RPS12 (105077239): small subunit ribosomal protein S12e [K02951]
RPS13 (105076597): small subunit ribosomal protein S13e [K02953]
MRPS14 (105068903): small subunit ribosomal protein S14 [K02954]
RPS14 (105074300): small subunit ribosomal protein S14e [K02955]
MRPS15 (105072804): small subunit ribosomal protein S15 [K02956]
RPS15A (105073732): small subunit ribosomal protein S15Ae [K02957]
RPS15 (105078138): small subunit ribosomal protein S15e [K02958]
MRPS16 (105075373): small subunit ribosomal protein S16 [K02959]
RPS16 (105062840): small subunit ribosomal protein S16e [K02960]
MRPS17 (105082762): small subunit ribosomal protein S17 [K02961]
RPS17 (105069102): small subunit ribosomal protein S17e [K02962]
MRPS18C (105065124): small subunit ribosomal protein S18 [K02963]
MRPS18A (105083814): small subunit ribosomal protein S18 [K02963]
RPS18 (105064227): small subunit ribosomal protein S18e [K02964]
RPS19 (105062467): small subunit ribosomal protein S19e [K02966]
MRPS2 (105068583): small subunit ribosomal protein S2 [K02967]
RPS20 (105081483): small subunit ribosomal protein S20e [K02969]
MRPS21 (105071752): small subunit ribosomal protein S21 [K02970]
RPS21 (105068479): small subunit ribosomal protein S21e [K02971]
RPS23 (105064325): small subunit ribosomal protein S23e [K02973]
105077386: small subunit ribosomal protein S23e [K02973]
RPS24 (105075339): small subunit ribosomal protein S24e [K02974]
105081506: 40S ribosomal protein S26-like [K02976]
RPS27A (105066513): ubiquitin-40S ribosomal protein S27a [K02977]
105075384: 40S ribosomal protein S27-like [K02978]
RPS27L (105075596): 40S ribosomal protein S27-like [K02978]
RPS29 (105078445): small subunit ribosomal protein S29e [K02980]
RPS2 (105064863): small subunit ribosomal protein S2e [K02981]
FAU (105070670): small subunit ribosomal protein S30e [K02983]
RPS3A (105079710): small subunit ribosomal protein S3Ae [K02984]
RPS3 (105083325): small subunit ribosomal protein S3e [K02985]
RPS4X (105083676): 40S ribosomal protein S4, X isoform [K02987]
MRPS5 (105072159): small subunit ribosomal protein S5 [K02988]
RPS5 (105074446): small subunit ribosomal protein S5e [K02989]
MRPS6 (105070221): small subunit ribosomal protein S6 [K02990]
RPS6 (105061888): 40S ribosomal protein S6 [K02991]
105077284: small subunit ribosomal protein S6e [K02991]
MRPS7 (105065656): small subunit ribosomal protein S7 [K02992]
RPS7 (105070518): small subunit ribosomal protein S7e [K02993]
105073876: small subunit ribosomal protein S7e [K02993]
RPS8 (105061946): small subunit ribosomal protein S8e [K02995]
MRPS9 (105072230): small subunit ribosomal protein S9 [K02996]
RPS9 (105074338): small subunit ribosomal protein S9e [K02997]
RACK1 (105065220): guanine nucleotide-binding protein subunit beta-2-like 1 protein [K14753]
MRPL58 (105065671): peptidyl-tRNA hydrolase ICT1, mitochondrial isoform X1 [K15033; EC 3.1.1.29]
MRPS18B (105074092): small subunit ribosomal protein S18b, mitochondrial [K16174]
AURKAIP1 (105071065): aurora kinase A-interacting protein [K16830]
MRPS22 (105066838): small subunit ribosomal protein S22 [K17401]
MRPS23 (105065881): small subunit ribosomal protein S23 [K17402]
MRPS24 (105080162): small subunit ribosomal protein S24 [K17403]
MRPS25 (105067489): small subunit ribosomal protein S25 [K17404]
MRPS26 (105083041): small subunit ribosomal protein S26 [K17405]
MRPS27 (105064392): small subunit ribosomal protein S27 [K17406]
MRPS28 (105066326): small subunit ribosomal protein S28 [K17407]
DAP3 (105068145): 28S ribosomal protein S29, mitochondrial isoform X1 [K17408]
MRPS30 (105077830): small subunit ribosomal protein S30 [K17409]
MRPS31 (105066186): small subunit ribosomal protein S31 [K17410]
MRPS33 (105063018): small subunit ribosomal protein S33 [K17411]
MRPS34 (105064874): small subunit ribosomal protein S34 [K17412]
MRPS35 (105062317): small subunit ribosomal protein S35 [K17413]
KGD4 (105064412): small subunit ribosomal protein S36 [K17414]
MRPL37 (105066474): large subunit ribosomal protein L37 [K17418]
MRPL38 (105065636): large subunit ribosomal protein L38 [K17419]
MRPL39 (105070282): large subunit ribosomal protein L39 [K17420]
MRPL41 (105073391): large subunit ribosomal protein L41 [K17422]
MRPL42 (105074995): large subunit ribosomal protein L42 [K17423]
MRPL43 (105081733): large subunit ribosomal protein L43 [K17424]
MRPL44 (105064066): large subunit ribosomal protein L44 [K17425; EC 3.1.26.-]
MRPL46 (105075182): large subunit ribosomal protein L46 [K17427]
MRPL47 (105063320): large subunit ribosomal protein L47 [K17428]
MRPL48 (105083305): large subunit ribosomal protein L48 [K17429]
MRPL49 (105070672): large subunit ribosomal protein L49 [K17430]
MRPL50 (105066814): large subunit ribosomal protein L50 [K17431]
MRPL51 (105071104): large subunit ribosomal protein L51 [K17432]
MRPL52 (105068763): large subunit ribosomal protein L52 [K17433]
MRPL54 (105078198): large subunit ribosomal protein L54 [K17435]
MRPL55 (105067999): large subunit ribosomal protein L55 [K17436]
PTCD3 (105072113): pentatricopeptide repeat domain-containing protein 3, mitochondrial isoform X1 [K17659]
KEG60_r02 (64987654): mitochondrial 12S ribosomal RNA [K26191]
KEG60_r01 (64987656): mitochondrial 16S ribosomal RNA [K26192]

This pathway is Ribosome - Camelus bactrianus (Bactrian camel).
KEGG pathway cbai03010
Class: Genetic Information Processing > Translation
